Pathway: O-Antigen nucleotide sugar biosynthesis - Streptomyces calvus
KEGG pathway sast00541
Organism: Streptomyces calvus (Prokaryotes > Bacteria > Actinomycetota > Streptomyces)
The steps and any description are KEGG's general ones. This genome's genes are matched to them by orthology.
Class: Metabolism > Glycan biosynthesis and metabolism

[GDP-D-Rha4N biosynthesis, Fru-6P => GDP-D-Rha4N (module M01006, complete in this genome)]
(1) D-Fructose 6-phosphate => D-Mannose 6-phosphate. D-Mannose 6-phosphate <=> D-Fructose 6-phosphate (R00772, EC 5.3.1.8). Catalysed by mannose-6-phosphate isomerase: manA (CD934_20225).
(2) D-Mannose 6-phosphate <=> D-Mannose 1-phosphate (R01818, EC 5.4.2.8). Catalysed by mannose-1-phosphate guanylyltransferase / phosphomannomutase: CD934_28800.
(3) D-Mannose 1-phosphate <=> GDP-mannose. GTP + D-Mannose 1-phosphate <=> Diphosphate + GDP-mannose (R00885, EC 2.7.7.13). Catalysed by mannose-1-phosphate guanylyltransferase: CD934_20150; mannose-1-phosphate guanylyltransferase / phosphomannomutase: CD934_28800.
(4) GDP-mannose => GDP-4-dehydro-6-deoxy-D-mannose. GDP-mannose <=> GDP-4-dehydro-6-deoxy-D-mannose + H2O (R00888, EC 4.2.1.47). Catalysed by GDPmannose 4,6-dehydratase: CD934_32775.
(5) GDP-4-dehydro-6-deoxy-D-mannose => GDP-4-amino-4,6-dideoxy-alpha-D-mannose. GDP-4-amino-4,6-dideoxy-alpha-D-mannose + 2-Oxoglutarate <=> GDP-4-dehydro-6-deoxy-D-mannose + L-Glutamate (R10460, EC 2.6.1.102). Catalysed by perosamine synthetase: CD934_00665.

[ADP-LDmanHep biosynthesis, sedoheptulose-7P => ADP-LDmanHep (module M00064, partly present)]
(1) Sedoheptulose 7-phosphate <=> D-glycero-beta-D-manno-Heptose 7-phosphate (R05645, EC 5.3.1.28). Catalysed by D-sedoheptulose 7-phosphate isomerase: CD934_01775, CD934_05565.
(2) D-glycero-beta-D-manno-Heptose 7-phosphate => D-glycero-beta-D-manno-Heptose 1,7-bisphosphate. ATP + D-glycero-beta-D-manno-Heptose 7-phosphate <=> ADP + D-glycero-beta-D-manno-Heptose 1,7-bisphosphate (R05646, EC 2.7.1.167). Catalysed by D-beta-D-heptose 7-phosphate kinase / D-beta-D-heptose 1-phosphate adenosyltransferase: rfaE2 (CD934_01780), CD934_05560.
(3) D-glycero-beta-D-manno-Heptose 1,7-bisphosphate => D-glycero-beta-D-manno-Heptose 1-phosphate. Reaction R05647. No gene is listed for this step.
(4) D-glycero-beta-D-manno-Heptose 1-phosphate => ADP-D-glycero-beta-D-manno-heptose. ATP + D-glycero-beta-D-manno-Heptose 1-phosphate <=> Diphosphate + ADP-D-glycero-beta-D-manno-heptose (R05644, EC 2.7.7.70). Catalysed by D-beta-D-heptose 7-phosphate kinase / D-beta-D-heptose 1-phosphate adenosyltransferase: rfaE2, CD934_05560.
(5) ADP-D-glycero-beta-D-manno-heptose => ADP-L-glycero-beta-D-manno-heptose. Reaction R05176. No gene is listed for this step.

[dTDP-L-Rha biosynthesis, Glc-1P => dTDP-L-Rha (module M00793, partly present)]
(1) D-Glucose 1-phosphate => dTDP-glucose. dTTP + D-Glucose 1-phosphate <=> Diphosphate + dTDP-glucose (R02328, EC 2.7.7.24). Catalysed by glucose-1-phosphate thymidylyltransferase: rfbA (CD934_00220).
(2) dTDP-glucose => dTDP-4-oxo-6-deoxy-D-glucose. dTDP-glucose <=> dTDP-4-oxo-6-deoxy-D-glucose + H2O (R06513, EC 4.2.1.46). Catalysed by dTDP-glucose 4,6-dehydratase: rfbB (CD934_00225), CD934_01750, rfbB (CD934_32100).
(3) dTDP-4-oxo-6-deoxy-D-glucose => dTDP-4-dehydro-beta-L-rhamnose. Reaction R06514. No gene is listed for this step.
(4) dTDP-4-dehydro-beta-L-rhamnose => dTDP-L-rhamnose. Reaction R02777. No gene is listed for this step.

[Further reactions]
- UDP-glucose => UDP-glucuronate. UDP-glucose + H2O + 2 NAD+ <=> UDP-glucuronate + 2 NADH + 2 H+ (R00286, EC 1.1.1.22). Catalysed by UDPglucose 6-dehydrogenase: CD934_20075.
- N-Acetyl-D-mannosamine 6-phosphate <=> N-Acetylneuraminate 9-phosphate. N-Acetylneuraminate 9-phosphate + Orthophosphate <=> N-Acetyl-D-mannosamine 6-phosphate + Phosphoenolpyruvate + H2O (R04435, EC 2.5.1.56). Catalysed by N-acetylneuraminate synthase: CD934_06470, CD934_12310.
- UDP-N-acetyl-alpha-D-glucosamine => UDP-N-acetyl-2-amino-2-deoxy-D-glucuronate. UDP-N-acetyl-alpha-D-glucosamine + 2 NAD+ + H2O <=> UDP-N-acetyl-2-amino-2-deoxy-D-glucuronate + 2 NADH + 2 H+ (R00421, EC 1.1.1.136). Catalysed by UDP-N-acetyl-D-glucosamine dehydrogenase: CD934_18925.
- Sedoheptulose 7-phosphate <=> D-glycero-alpha-D-manno-Heptose 7-phosphate (R09769, EC 5.3.1.28). Catalysed by D-sedoheptulose 7-phosphate isomerase: CD934_01775, CD934_05565.
- N-Acetyl-D-mannosamine => N-Acetylneuraminate. N-Acetylneuraminate + Orthophosphate <=> N-Acetyl-D-mannosamine + Phosphoenolpyruvate + H2O (R01804, EC 2.5.1.56). Catalysed by N-acetylneuraminate synthase: CD934_06470, CD934_12310.
- D-Glucose 1-phosphate <=> UDP-glucose. UTP + D-Glucose 1-phosphate <=> Diphosphate + UDP-glucose (R00289, EC 2.7.7.9). Catalysed by UTP--glucose-1-phosphate uridylyltransferase: CD934_04985, galU (CD934_19430).
- N-Acetyl-alpha-D-glucosamine 1-phosphate => UDP-N-acetyl-alpha-D-glucosamine. UTP + N-Acetyl-alpha-D-glucosamine 1-phosphate <=> Diphosphate + UDP-N-acetyl-alpha-D-glucosamine (R00416, EC 2.7.7.23). Catalysed by bifunctional UDP-N-acetylglucosamine pyrophosphorylase / glucosamine-1-phosphate N-acetyltransferase: glmU (CD934_19730).

[Modules complete in this genome]
- GDP-D-Rha4N biosynthesis, Fru-6P => GDP-D-Rha4N (M01006)
